# Cell wall organisation

Organism: Eucalyptus grandis
Source: MapMan bin assignment (PLAZA 5.0)

Cell wall organisation > cellulose (62):
Eucgr.E04110, Eucgr.H00646, Eucgr.H00939, Eucgr.H02051, Eucgr.I01370, Eucgr.J01639, Eucgr.K02542, Eucgr.L02402, Eucgr.L03186, LOC104415214, LOC104415224, LOC104416646, LOC104418175, LOC104418234, LOC104418639, LOC104419263, LOC104419985, LOC104420940, LOC104420942, LOC104420953, LOC104421596, LOC104421950, LOC104422036, LOC104422037, LOC104422608,
LOC104426029, LOC104426030, LOC104427732, LOC104427784, LOC104428093, LOC104433228, LOC104434088, LOC104436022, LOC104436967, LOC104437051, LOC104437683, LOC104440399, LOC104440888, LOC104441633, LOC104441656, LOC104441784, LOC104443988, LOC104444562, LOC104445003, LOC104445133, LOC104447885, LOC104449307, LOC104449794, LOC104450215, LOC104450372,
LOC104450518, LOC104450691, LOC104450692, LOC104450842, LOC104450844, LOC104452289, LOC104452430, LOC104454567, LOC104454655, LOC104456301, LOC104456737, LOC104457351

Cell wall organisation > Casparian strip formation (11):
LOC104439659, Eucgr.C02391, LOC104419370, Eucgr.L02947, LOC104426052, LOC104431276, LOC104422529, LOC104422527, LOC104435721, LOC104435980, LOC104447444

Cell wall organisation > hemicellulose (110):
LOC104433994, LOC104433502, LOC104454116, LOC104426028, LOC104453802, LOC104452281, LOC104435346, LOC104420043, LOC104436900, LOC104457073, LOC104424609, LOC104415930, LOC104421040, LOC104422561, LOC104448520, LOC104441593, LOC104450086, LOC104423261, LOC104443378, LOC104427839, LOC104448530, LOC104415874, Eucgr.F02942, LOC104447810, LOC104419982,
LOC104443501, LOC104457357, LOC104426370, LOC104433993, LOC104421223, LOC104426539, LOC104449625, LOC104421716, LOC104448057, Eucgr.F00109, LOC104418433, LOC104418533, LOC104426357, Eucgr.F01531, LOC104439389, LOC104433492, LOC104452009, LOC104436242, LOC104441639, LOC104418686, LOC104450460, LOC104440753, LOC104453563, LOC104426188, LOC104433493,
LOC104449224, LOC104450676, LOC104441755, LOC104432938, LOC104435787, LOC104449209, LOC104421039, LOC104438577, LOC104457032, LOC104449810, LOC104421065, LOC104415847, LOC104437848, LOC104433490, LOC104449005, LOC104432699, LOC104440819, LOC104419716, LOC104450245, LOC104426698, LOC104433558, LOC104437181, LOC104433435, LOC104447802, LOC104427077,
LOC104442048, LOC104425757, LOC104414023, LOC104421257, LOC104449762, LOC104434093, LOC104419289, LOC104433491, LOC104419313, LOC104426358, Eucgr.I00108, LOC104424923, LOC104427840, LOC104416309, LOC104429697, Eucgr.B03274, LOC104449234, Eucgr.L03073, LOC104457216, LOC104420488, LOC104433556, LOC104418439, LOC104449467, LOC104447899, LOC104456046,
LOC104445648, LOC104418685, LOC104424277, LOC104434058, LOC104433306, LOC104454423, LOC104450877, LOC104435617, Eucgr.C00086, LOC104427075

Cell wall organisation > pectin (147):
- LOC104453925 (rhamnogalacturonan I rhamnosyltransferase 1)
- LOC104414336 (probable pectinesterase 29)
- LOC104417282 (probable pectate lyase 18)
- LOC104427698 (probable glycosyltransferase At5g03795)
- LOC104439360 (probable glycosyltransferase At5g11130)
- Eucgr.C03898
- LOC120290778 (polygalacturonase-1 non-catalytic subunit beta-like)
- LOC104436378 (pectinesterase)
- LOC104456710 (probable beta-D-xylosidase 2)
- LOC104438320 (beta-galactosidase)
- LOC104442066 (probable pectin methyltransferase QUA3)
- LOC104421951 (polygalacturonase)
- LOC104455648 (pectate lyase)
- LOC104445825 (polygalacturonase QRT3)
- LOC104433438 (probable galacturonosyltransferase 7)
- LOC104442333 (pectin acetylesterase 8)
- LOC104427682 (probable glycosyltransferase At5g03795)
- LOC104426873 (probable pectate lyase 8)
- Eucgr.B03337
- LOC104456013 (beta-galactosidase 9)
- LOC104456622 (probable pectinesterase 53)
- Eucgr.G02887
- Eucgr.D00316
- LOC104417303 (probable pectinesterase 55)
- LOC104447351 (probable glycosyltransferase At3g42180)
- LOC104439684 (probable pectinesterase 55)
- LOC104414663 (polygalacturonase)
- LOC108957790 (polygalacturonase-1 non-catalytic subunit beta)
- Eucgr.F01581
- LOC104423027 (beta-galactosidase 1)
- LOC104415223 (putative beta-D-xylosidase)
- LOC104457016 (protein trichome birefringence-like 11)
- LOC104438321 (beta-galactosidase)
- LOC104431584 (pectin acetylesterase 12)
- LOC104415986 (beta-galactosidase 6)
- LOC104446300 (pectinesterase 2)
- Eucgr.B03335
- LOC104428281 (probable pectinesterase 66)
- LOC104451644 (putative pectinesterase 11)
- LOC104414878 (protein trichome birefringence-like 10)
- LOC104425179 (2-dehydro-3-deoxyphosphooctonate aldolase 1)
- Eucgr.B03334
- LOC104414384 (probable pectate lyase 1)
- LOC104428277 (probable pectinesterase 55)
- LOC104423442 (polygalacturonase)
- LOC104414165 (polygalacturonase At1g48100)
- LOC104425889 (probable pectate lyase 4)
- Eucgr.H03296
- Eucgr.J02852
- LOC104414043 (probable pectin methylesterase CGR2)
- Eucgr.L00257
- LOC104440609 (polygalacturonase QRT3)
- LOC104443646 (alpha-L-arabinofuranosidase 1)
- Eucgr.J02397
- LOC104439362 (probable glycosyltransferase At5g25310)
- LOC104439685 (probable pectinesterase 55)
- LOC104428282 (putative pectinesterase 52)
- LOC104428278 (probable pectinesterase 66)
- LOC104420484 (probable beta-D-xylosidase 5)
- LOC104416062 (probable pectinesterase 29)
- LOC104433542 (polygalacturonase-1 non-catalytic subunit beta)
- LOC104444298 (polygalacturonate 4-alpha-galacturonosyltransferase)
- LOC104454145 (probable pectate lyase 5)
- Eucgr.E01455
- LOC104443487 (probable pectin methyltransferase QUA3)
- LOC104453976 (pectate lyase)
- LOC104448982 (beta-galactosidase 5)
- LOC104446305 (pectinesterase 2)
- LOC104419643 (beta-galactosidase 13)
- Eucgr.C03721
- LOC104425410 (alpha-L-arabinofuranosidase 1)
- Eucgr.A01556
- LOC104451508 (3-deoxy-manno-octulosonate cytidylyltransferase, mitochondrial)
- LOC104433536 (polygalacturonase non-catalytic subunit AroGP2)
- Eucgr.C03662
- LOC104455038 (beta-xylosidase/alpha-L-arabinofuranosidase 2)
- LOC104439399 (pectin acetylesterase 5)
- LOC104421036 (rhamnogalacturonan I rhamnosyltransferase 1)
- LOC104424724 (protein trichome birefringence-like 10)
- LOC104453340 (putative pectinesterase 11)
- LOC104441010 (uncharacterized LOC104441010)
- LOC104452755 (beta-xylosidase/alpha-L-arabinofuranosidase 2)
- LOC104445795 (probable arabinosyltransferase ARAD1)
- LOC104443687 (probable pectinesterase 68)
- LOC104453630 (pectinesterase 31)
- LOC104414114 (probable pectate lyase 5)
- LOC104418597 (polygalacturonase 1 beta-like protein 3)
- LOC104438704 (beta-galactosidase)
- LOC104450362 (galactan beta-1,4-galactosyltransferase GALS1)
- LOC104417547 (probable pectinesterase 67)
- LOC104456905 (pectin acetylesterase 12)
- Eucgr.F02443
- LOC104445411 (probable glycosyltransferase At3g42180)
- LOC104437348 (probable pectate lyase 5)
- LOC104434254 (pectin acetylesterase 3)
- Eucgr.B01829
- LOC104445843 (galactan beta-1,4-galactosyltransferase GALS3)
- LOC104422053 (rhamnogalacturonan I rhamnosyltransferase 1)
- LOC104435630 (polygalacturonase non-catalytic subunit AroGP2)
- LOC104451642 (putative pectinesterase 11)
- LOC104432587 (pectin acetylesterase 10)
- LOC104441422 (putative pectate lyase 2)
- LOC104416512 (probable glycosyltransferase At5g20260)
- LOC104453358 (beta-galactosidase 5)
- LOC104421672 (beta-galactosidase 8)
- LOC104426081 (rhamnogalacturonan I rhamnosyltransferase 1)
- LOC104444192 (pectin acetylesterase 8)
- LOC104452753 (beta-xylosidase/alpha-L-arabinofuranosidase 2)
- LOC104426569 (probable arabinose 5-phosphate isomerase)
- LOC104452169 (pectinesterase QRT1)
- LOC104422552 (pectate lyase)
- LOC104448434 (3-deoxy-manno-octulosonate cytidylyltransferase, mitochondrial)
- LOC104444196 (pectin acetylesterase 8)
- LOC104448716 (pectin acetylesterase 9)
- LOC104437174 (probable glycosyltransferase At3g07620)
- LOC104435027 (probable beta-D-xylosidase 5)
- Eucgr.A01181
- LOC104415856 (probable pectinesterase 8)
- Eucgr.B03340
- LOC104455675 (probable glycosyltransferase At5g03795)
- LOC104443393 (UDP-D-xylose:L-fucose alpha-1,3-D-xylosyltransferase MGP4)
- LOC104454651 (polygalacturonase)
- LOC104418940 (beta-galactosidase 13)
- LOC104453024 (probable pectin methylesterase CGR3)
- LOC104448974 (aldehyde oxidase GLOX)
- LOC104436488 (beta-galactosidase)
- LOC104444380 (pectinesterase 2)
- LOC104417301 (probable pectinesterase 55)
- LOC104449382 (probable beta-D-xylosidase 7)
- LOC104414091 (probable beta-D-xylosidase 6)
- LOC104451906 (probable beta-D-xylosidase 7)
- LOC104453424 (beta-galactosidase 13)
- LOC104456058 (probable pectate lyase 8)
- LOC104455037 (beta-xylosidase/alpha-L-arabinofuranosidase 2)
- LOC104452754 (beta-xylosidase/alpha-L-arabinofuranosidase 2)
- Eucgr.L02716
- LOC104419690 (beta-galactosidase 3)
- Eucgr.L02165
- LOC104444375 (pectinesterase 2)
- LOC104415878 (probable pectinesterase/pectinesterase inhibitor 51)
- LOC104448440 (uncharacterized LOC104448440)
- LOC104426935 (putative pectinesterase 63)
- LOC104452752 (beta-xylosidase/alpha-L-arabinofuranosidase 2)
- LOC104449127 (pectate lyase)
- LOC104435637 (polygalacturonase non-catalytic subunit AroGP2)
- LOC104414226 (polygalacturonase 1 beta-like protein 3)
- LOC104422660 (pectate lyase)

Cell wall organisation > cell wall proteins (74):
- LOC104433444 (expansin-A1)
- LOC104433928 (non-specific lipid transfer protein GPI-anchored 2)
- LOC104421401 (non-specific lipid transfer protein GPI-anchored 12)
- LOC104433790 (non-specific lipid transfer protein GPI-anchored 6)
- LOC104426323 (hydroxyproline O-galactosyltransferase GALT6)
- LOC104448870 (expansin-A11)
- LOC104419368 (expansin-A10)
- LOC104425944 (expansin-A4)
- LOC104451948 (expansin-A22)
- LOC104418469 (lysine-rich arabinogalactan protein 18)
- LOC104434897 (fasciclin-like arabinogalactan protein 7)
- LOC104437243 (fasciclin-like arabinogalactan protein 3)
- LOC104424682 (fasciclin-like arabinogalactan protein 7)
- LOC104434186 (putative expansin-A17)
- LOC104422668 (peptidyl serine alpha-galactosyltransferase)
- LOC104443623 (expansin-like B1)
- LOC104450450 (expansin-A11)
- Eucgr.I01249
- LOC104418818 (arabinosyltransferase RRA2)
- LOC104443626 (expansin-like B1)
- LOC104435678 (fasciclin-like arabinogalactan protein 11)
- LOC104450418 (fasciclin-like arabinogalactan protein 1)
- LOC104455658 (putative fasciclin-like arabinogalactan protein 20)
- LOC104418819 (arabinosyltransferase RRA3)
- LOC104443621 (expansin-like B1)
- LOC104440034 (fasciclin-like arabinogalactan protein 21)
- LOC104427965 (classical arabinogalactan protein 26)
- LOC104454460 (expansin-A8)
- LOC104433791 (non-specific lipid transfer protein GPI-anchored 6)
- LOC104443143 (expansin-A7)
- LOC104432728 (expansin-A4)
- LOC104443585 (expansin-like B1)
- LOC104432369 (expansin-A4)
- LOC104446682 (fasciclin-like arabinogalactan protein 17)
- LOC104432862 (fasciclin-like arabinogalactan protein 12)
- LOC104422490 (expansin-A4)
- LOC104414781 (non-specific lipid transfer protein GPI-anchored 19)
- LOC104424219 (non-specific lipid transfer protein GPI-anchored 19)
- LOC104426650 (non-specific lipid transfer protein GPI-anchored 19)
- LOC104441055 (fasciclin-like arabinogalactan protein 13)
- Eucgr.G02210
- LOC104445992 (expansin-A7)
- LOC104456598 (fasciclin-like arabinogalactan protein 2)
- LOC104440602 (expansin-B3)
- LOC104444869 (hydroxyproline O-galactosyltransferase GALT2)
- LOC104426649 (non-specific lipid transfer protein GPI-anchored 19)
- LOC104414777 (non-specific lipid transfer protein GPI-anchored 19)
- LOC104437012 (hydroxyproline O-galactosyltransferase HPGT3)
- LOC104422260 (expansin-A10)
- LOC104444183 (hypothetical protein)
- LOC104448737 (arabinosyltransferase RRA3)
- LOC104456277 (non-specific lipid transfer protein GPI-anchored 13)
- LOC104451949 (expansin-A22)
- Eucgr.L02610
- LOC104424932 (leucine-rich repeat extensin-like protein 4)
- LOC104414763 (leucine-rich repeat extensin-like protein 6)
- Eucgr.E03359
- LOC104449761 (expansin-A13)
- LOC104424201 (fasciclin-like arabinogalactan protein 14)
- LOC104414778 (non-specific lipid transfer protein GPI-anchored 19)
- LOC104449125 (fasciclin-like arabinogalactan protein 1)
- LOC104433939 (fasciclin-like arabinogalactan protein 17)
- LOC104419921 (non-specific lipid transfer protein GPI-anchored 31)
- LOC104426648 (non-specific lipid transfer protein GPI-anchored 19)
- LOC104415269 (hydroxyproline O-galactosyltransferase GALT3)
- LOC104419919 (expansin-A15)
- LOC104415923 (expansin-A20)
- LOC104436587 (expansin-A6)
- LOC104424462 (hydroxyproline O-galactosyltransferase HPGT1)
- LOC104454301 (expansin-A4)
- LOC104432738 (fasciclin-like arabinogalactan protein 4)
- LOC104420990 (expansin-A8)
- Eucgr.G02490
- Eucgr.A00988

Cell wall organisation > cell wall hydroxycinnamic acids (6):
- LOC104438298 (aldehyde dehydrogenase family 2 member C4)
- Eucgr.C03854
- LOC104438294 (aldehyde dehydrogenase family 2 member C4)
- LOC104438293 (aldehyde dehydrogenase family 2 member C4)
- LOC104438296 (aldehyde dehydrogenase family 2 member C4)
- LOC104438295 (aldehyde dehydrogenase family 2 member C4)

Cell wall organisation > lignin (75):
- Eucgr.A01389
- Eucgr.A02185
- Eucgr.B02798
- Eucgr.B02799
- Eucgr.C03674
- Eucgr.C03934
- Eucgr.L00359
- Eucgr.L01734
- Eucgr.L01881
- LOC104414380 (beta-glucosidase 18)
- LOC104414381 (beta-glucosidase 18)
- LOC104414609 (probable cinnamyl alcohol dehydrogenase 1)
- LOC104415685 (flavonoid 3',5'-methyltransferase)
- LOC104415687 (flavonoid 3',5'-methyltransferase)
- LOC104415688 (flavonoid 3',5'-methyltransferase)
- LOC104415689 (flavonoid 3',5'-methyltransferase)
- LOC104416468 (UDP-glycosyltransferase 72E1)
- LOC104416469 (UDP-glycosyltransferase 72E1)
- LOC104416673 (disease resistance protein RPV1)
- LOC104416683 (disease resistance protein RPV1)
- LOC104416700 (disease resistance protein RUN1)
- LOC104416853 (TMV resistance protein N-like)
- LOC104418719 (caffeoyl-CoA O-methyltransferase)
- LOC104419678 (cytochrome P450 84A1)
- LOC104421331 (laccase-17)
- LOC104422408 (laccase-4)
- LOC104422739 (cytochrome P450 84A1)
- LOC104423225 (cinnamoyl-CoA reductase 1-like)
- LOC104423238 (shikimate O-hydroxycinnamoyltransferase)
- LOC104424243 (caffeic acid 3-O-methyltransferase 1)
- LOC104424407 (membrane steroid-binding protein 1)
- LOC104424567 (caffeic acid 3-O-methyltransferase 1)
- LOC104425157 (membrane-associated progesterone-binding protein 4)
- LOC104425320 (membrane steroid-binding protein 2)
- LOC104426390 (laccase-4)
- LOC104426455 (laccase-17)
- LOC104428366 (laccase-17)
- LOC104428369 (laccase-17)
- LOC104429813 (UDP-glycosyltransferase 72E1)
- LOC104429815 (UDP-glycosyltransferase 72E1)
- LOC104429817 (anthocyanidin 3-O-glucosyltransferase 5)
- LOC104429900 (laccase-4)
- LOC104432700 (laccase-17)
- LOC104433131 (laccase-4)
- LOC104433132 (laccase-4)
- LOC104433133 (laccase-4)
- LOC104434419 (acyl transferase 4)
- LOC104435432 (putative caffeoyl-CoA O-methyltransferase At1g67980)
- LOC104435956 (NADPH--cytochrome P450 reductase 2)
- LOC104436513 (probable caffeoyl-CoA O-methyltransferase At4g26220)
- LOC104436514 (probable caffeoyl-CoA O-methyltransferase At4g26220)
- LOC104436516 (probable caffeoyl-CoA O-methyltransferase At4g26220)
- LOC104436681 (laccase-17)
- LOC104437195 (caffeic acid 3-O-methyltransferase)
- LOC104437201 (caffeic acid 3-O-methyltransferase)
- LOC104437219 (caffeic acid 3-O-methyltransferase)
- LOC104437400 (NADPH--cytochrome P450 reductase 1)
- LOC104438408 (probable steroid-binding protein 3)
- LOC104440305 (probable caffeoyl-CoA O-methyltransferase At4g26220)
- LOC104443731 (cytochrome P450 98A2)
- LOC104443755 (cytochrome P450 98A2)
- LOC104445734 (beta-glucosidase 46)
- LOC104449478 (caffeoylshikimate esterase)
- LOC104449485 (caffeic acid 3-O-methyltransferase)
- LOC104450635 (shikimate O-hydroxycinnamoyltransferase)
- LOC104450636 (shikimate O-hydroxycinnamoyltransferase)
- LOC104450637 (shikimate O-hydroxycinnamoyltransferase)
- LOC104450643 (shikimate O-hydroxycinnamoyltransferase)
- LOC104453188 (caffeoyl-CoA O-methyltransferase 2)
- LOC104454368 (laccase-4)
- LOC104454510 (cytochrome P450 98A2)
- LOC104456038 (beta-glucosidase 18)
- LOC104456857 (UDP-glycosyltransferase 72E1)
- LOC104456858 (UDP-glycosyltransferase 72E1)
- LOC104457321 (TMV resistance protein N)

Cell wall organisation > callose (24):
LOC104448632 LOC104445700 Eucgr.D00621 LOC104444118 LOC104418124 LOC104453670 Eucgr.A01994 Eucgr.K01028 LOC104440743 LOC104433781 Eucgr.A01825 Eucgr.A02010 LOC104441414 LOC104440695 LOC120292815 LOC104449721 LOC104423498 Eucgr.J00836 Eucgr.K01027 LOC104417191 LOC104433802 LOC104441995 LOC104456837 LOC104442067

Cell wall organisation > sporopollenin (14):
LOC104433007, LOC104414834, LOC104453800, LOC104443225, LOC104450409, LOC104433684, LOC104442290, LOC104450390, LOC104419064, LOC104418908, LOC104433120, LOC104453570, LOC104425104, LOC104433440

Cell wall organisation > cutin and suberin (84):
- Eucgr.D01120
- Eucgr.D02376
- Eucgr.G02646
- Eucgr.G02647
- Eucgr.G03268
- Eucgr.H01221
- Eucgr.H01618
- Eucgr.H01619
- Eucgr.H04205
- Eucgr.J00364
- Eucgr.L01814
- Eucgr.L01815
- Eucgr.L02074
- Eucgr.L02937
- LOC104414455 (omega-hydroxypalmitate O-feruloyl transferase)
- LOC104414458 (omega-hydroxypalmitate O-feruloyl transferase)
- LOC104414459 (omega-hydroxypalmitate O-feruloyl transferase)
- LOC104414460 (omega-hydroxypalmitate O-feruloyl transferase)
- LOC104414463 (omega-hydroxypalmitate O-feruloyl transferase)
- LOC104414715 (omega-hydroxypalmitate O-feruloyl transferase)
- LOC104414733 (hypothetical protein)
- LOC104415343 (GDSL esterase/lipase At5g33370)
- LOC104416571 (omega-hydroxypalmitate O-feruloyl transferase)
- LOC104419389 (probable lysophospholipase BODYGUARD 4)
- LOC104420859 (glycerol-3-phosphate 2-O-acyltransferase 6)
- LOC104421207 (omega-hydroxypalmitate O-feruloyl transferase)
- LOC104421208 (omega-hydroxypalmitate O-feruloyl transferase)
- LOC104421209 (omega-hydroxypalmitate O-feruloyl transferase)
- LOC104421211 (omega-hydroxypalmitate O-feruloyl transferase-like)
- LOC104421213 (omega-hydroxypalmitate O-feruloyl transferase)
- LOC104421292 (fatty acyl-CoA reductase 3)
- LOC104421497 (ABC transporter G family member 15)
- LOC104421499 (ABC transporter G family member 15)
- LOC104421732 (cytochrome P450 77A3)
- LOC104421914 (glycerol-3-phosphate acyltransferase 5)
- LOC104422403 (cytochrome P450 86A1)
- LOC104423375 (omega-hydroxypalmitate O-feruloyl transferase)
- LOC104424435 (BAHD acyltransferase DCR)
- LOC104424500 (O-acyltransferase WSD1)
- LOC104425309 (NADH--cytochrome b5 reductase 1)
- LOC104425730 (cytochrome b5)
- LOC104425895 (ABC transporter G family member 11)
- LOC104426863 (GDSL esterase/lipase At4g28780)
- LOC104432556 (GDSL esterase/lipase LTL1)
- LOC104432557 (GDSL esterase/lipase At5g18430)
- LOC104432660 (cytochrome P450 86A1)
- LOC104433368 (cytochrome b5)
- LOC104433679 (non-specific lipid transfer protein GPI-anchored 1)
- LOC104433932 (NADH--cytochrome b5 reductase 1)
- LOC104434000 (fatty acyl-CoA reductase 3)
- LOC104434531 (omega-hydroxypalmitate O-feruloyl transferase)
- LOC104434542 (omega-hydroxypalmitate O-feruloyl transferase)
- LOC104434553 (omega-hydroxypalmitate O-feruloyl transferase)
- LOC104435998 (very-long-chain aldehyde decarbonylase CER3)
- LOC104436693 (ethylene-responsive transcription factor WIN1)
- LOC104437478 (cytochrome b5)
- LOC104438478 (ABC transporter G family member 32)
- LOC104438540 (ethylene-responsive transcription factor WIN1)
- LOC104441318 (very-long-chain aldehyde decarbonylase CER1)
- LOC104441320 (very-long-chain aldehyde decarbonylase CER1)
- LOC104441328 (very-long-chain aldehyde decarbonylase CER1)
- LOC104441611 (hypothetical protein)
- LOC104441741 (cytochrome P450 86A22)
- LOC104442113 (cytochrome P450 86A8)
- LOC104442848 (very-long-chain aldehyde decarbonylase CER1)
- LOC104442849 (very-long-chain aldehyde decarbonylase GL1-4)
- LOC104443432 (probable glycerol-3-phosphate acyltransferase 8)
- LOC104444104 (probable lysophospholipase BODYGUARD 3)
- LOC104447828 (cytochrome b5)
- LOC104449969 (protein HOTHEAD)
- LOC104450365 (omega-hydroxypalmitate O-feruloyl transferase)
- LOC104454009 (cytochrome P450 86B1)
- LOC104454059 (NADH--cytochrome b5 reductase 1)
- LOC104454313 (glycerol-3-phosphate acyltransferase 5)
- LOC104454582 (fatty alcohol:caffeoyl-CoA acyltransferase)
- LOC104454602 (omega-hydroxypalmitate O-feruloyl transferase)
- LOC104455784 (NADH--cytochrome b5 reductase 1)
- LOC104455785 (NADH--cytochrome b5 reductase 1)
- LOC104456033 (cytochrome b5)
- LOC104456449 (ABC transporter G family member 11)
- LOC104456544 (cytochrome b5)
- LOC104456564 (GDSL esterase/lipase At4g28780)
- LOC104456841 (probable fatty acyl-CoA reductase 4)
- LOC108954358 (probable fatty acyl-CoA reductase 4)

Identifier: 21
Child terms with annotated genes: Cell wall organisation > cellulose (62); Cell wall organisation > Casparian strip formation (11); Cell wall organisation > hemicellulose (110); Cell wall organisation > pectin (147); Cell wall organisation > cell wall proteins (74); Cell wall organisation > cell wall hydroxycinnamic acids (6); Cell wall organisation > lignin (75); Cell wall organisation > callose (24); Cell wall organisation > sporopollenin (14); Cell wall organisation > cutin and suberin (84)
